# Degradation of flavonoids - Thermoanaerobacterium sp. RBIITD
KEGG pathway thed00946
Organism: Thermoanaerobacterium sp. RBIITD (Prokaryotes > Bacteria > Clostridia > Thermoanaerobacterium)
Genes are placed on KEGG's reference pathway by orthology. The organism may not use every step.
Only part of this genome's gene assignments is listed here.
Class: Metabolism > Biosynthesis of other secondary metabolites

[Reactions]
Daidzin => Daidzein. Daidzin + H2O <=> Daidzein + beta-D-Glucose (R13051, EC 3.2.1.21). Catalysed by beta-glucosidase: SAMN05660242_1048.
Genistin => Genistein. Genistin + H2O <=> Genistein + beta-D-Glucose (R13052, EC 3.2.1.21). Catalysed by beta-glucosidase: SAMN05660242_1048.
Isoquercitrin => Quercetin. Isoquercitrin + H2O <=> Quercetin + beta-D-Glucose (R13065, EC 3.2.1.21). Catalysed by beta-glucosidase: SAMN05660242_1048.
Naringenin 7-O-beta-D-glucoside => Naringenin. Naringenin 7-O-beta-D-glucoside + H2O <=> Naringenin + beta-D-Glucose (R13081, EC 3.2.1.21). Catalysed by beta-glucosidase: SAMN05660242_1048.
